Organism: Shewanella piezotolerans WP3. Proteins placed by automatic annotation (unreviewed entries).

Member: dTDP-4-dehydrorhamnose 3,5-epimerase (EC 5.1.3.13). Genes: swp_1601 (B8CL56)
  dTDP-4-dehydro-6-deoxy-alpha-D-glucose = dTDP-4-dehydro-beta-L-rhamnose [RHEA:16969]
Member: dTDP-4-dehydrorhamnose reductase (EC 1.1.1.133). Genes: swp_1621 (B8CL75), swp_4596 (B8CUP4)
  dTDP-beta-L-rhamnose + NADP(+) = dTDP-4-dehydro-beta-L-rhamnose + NADPH + H(+) [RHEA:21796]

Pathway: dTDP-L-rhamnose biosynthesis (carbohydrate biosynthesis) in Shewanella piezotolerans WP3.
